EMBL GEMs Anaeromyxobacter dehalogenans 2CP 1: Cell Envelope Biosynthesis
Organism: Anaeromyxobacter dehalogenans 2CP 1
115 reactions and 52 genes.
The model file names no subsystems; reactions are grouped by the subsystem or pathway that their identifiers have in BiGG, VMH, KEGG or MetaCyc, so a group may be only a fragment of its pathway.

reaction | equation | compartment | EC | gene rule | PMID
3-oxoacyl-[acyl-carrier-protein] reductase (n-C4:0) | Acetoacetyl-ACP + H+ + NADPH <-> (3R)-3-Hydroxyacyl-[acyl-carrier protein] + NADP+ | cytosol | 1.1.1.100 | WP_012526842.1 or WP_012631500.1 or WP_015934471.1 or WP_015934947.1 or WP_015935038.1 or WP_081444579.1 | -
3-hydroxyacyl-[acyl-carrier-protein] dehydratase (n-C4:0) | (3R)-3-Hydroxyacyl-[acyl-carrier protein] -> But-2-enoyl-[acyl-carrier protein] + H2O | cytosol | 4.2.1.58 | WP_012632543.1 | -
Enoyl-[acyl-carrier-protein] reductase (NADH) (n-C4:0) | But-2-enoyl-[acyl-carrier protein] + H+ + NADH -> Butyryl-ACP (n-C4:0ACP) + NAD+ | cytosol | 2.3.1.- | WP_012631693.1 or WP_015934738.1 | -
3-oxoacyl-[acyl-carrier-protein] synthase (n-C6:0) | Butyryl-ACP (n-C4:0ACP) + H+ + Malonyl-[acyl-carrier protein] -> 3-Oxohexanoyl-[acyl-carrier protein] + Acyl carrier protein + CO2 | cytosol | 2.3.1.86 | WP_012634008.1 or WP_012634010.1 | -
3-oxoacyl-[acyl-carrier-protein] reductase (n-C6:0) | 3-Oxohexanoyl-[acyl-carrier protein] + H+ + NADPH <-> (R)-3-Hydroxyhexanoyl-[acyl-carrier protein] + NADP+ | cytosol | 2.3.1.86 | WP_012526842.1 or WP_012631500.1 or WP_015934471.1 or WP_015934947.1 or WP_015935038.1 or WP_081444579.1 | -
3-hydroxyacyl-[acyl-carrier-protein] dehydratase (n-C6:0) | (R)-3-Hydroxyhexanoyl-[acyl-carrier protein] -> H2O + Trans-Hex-2-enoyl-[acyl-carrier protein] | cytosol | 4.2.1.59 | WP_012632543.1 | -
Enoyl-[acyl-carrier-protein] reductase (NADH) (n-C6:0) | H+ + NADH + Trans-Hex-2-enoyl-[acyl-carrier protein] -> Hexanoyl-ACP (n-C6:0ACP) + NAD+ | cytosol | 2.3.1.- | WP_012631693.1 or WP_015934738.1 | -
3-oxoacyl-[acyl-carrier-protein] synthase (n-C8:0) | H+ + Hexanoyl-ACP (n-C6:0ACP) + Malonyl-[acyl-carrier protein] -> 3-Oxooctanoyl-[acyl-carrier protein] + Acyl carrier protein + CO2 | cytosol | 2.3.1.86 | WP_012634008.1 or WP_012634010.1 | -
3-oxoacyl-[acyl-carrier-protein] reductase (n-C8:0) | 3-Oxooctanoyl-[acyl-carrier protein] + H+ + NADPH <-> (R)-3-Hydroxyoctanoyl-[acyl-carrier protein] + NADP+ | cytosol | 2.3.1.86 | WP_012526842.1 or WP_012631500.1 or WP_015934471.1 or WP_015934947.1 or WP_015935038.1 or WP_081444579.1 | -
3-hydroxyacyl-[acyl-carrier-protein] dehydratase (n-C8:0) | (R)-3-Hydroxyoctanoyl-[acyl-carrier protein] -> H2O + Trans-Oct-2-enoyl-[acyl-carrier protein] | cytosol | 4.2.1.59 | WP_012632543.1 | -
Enoyl-[acyl-carrier-protein] reductase (NADH) (n-C8:0) | H+ + NADH + Trans-Oct-2-enoyl-[acyl-carrier protein] -> NAD+ + Octanoyl-ACP (n-C8:0ACP) | cytosol | 2.3.1.- | WP_012631693.1 or WP_015934738.1 | -
3-oxoacyl-[acyl-carrier-protein] synthase (n-C10:0) | H+ + Malonyl-[acyl-carrier protein] + Octanoyl-ACP (n-C8:0ACP) -> 3-Oxodecanoyl-[acyl-carrier protein] + Acyl carrier protein + CO2 | cytosol | 2.3.1.86 | WP_012634008.1 or WP_012634010.1 | -
3-oxoacyl-[acyl-carrier-protein] reductase (n-C10:0) | 3-Oxodecanoyl-[acyl-carrier protein] + H+ + NADPH <-> (R)-3-Hydroxydecanoyl-[acyl-carrier protein] + NADP+ | cytosol | 2.3.1.86 | WP_012526842.1 or WP_012631500.1 or WP_015934471.1 or WP_015934947.1 or WP_015935038.1 or WP_081444579.1 | -
3-hydroxyacyl-[acyl-carrier-protein] dehydratase (n-C10:0) | (R)-3-Hydroxydecanoyl-[acyl-carrier protein] -> H2O + Trans-Dec-2-enoyl-[acyl-carrier protein] | cytosol | 4.2.1.59 | WP_012632543.1 | -
Enoyl-[acyl-carrier-protein] reductase (NADH) (n-C10:0) | H+ + NADH + Trans-Dec-2-enoyl-[acyl-carrier protein] -> Decanoyl-ACP (n-C10:0ACP) + NAD+ | cytosol | 2.3.1.- | WP_012631693.1 or WP_015934738.1 | -
3-oxoacyl-[acyl-carrier-protein] synthase (n-C12:0) | Decanoyl-ACP (n-C10:0ACP) + H+ + Malonyl-[acyl-carrier protein] -> 3-Oxododecanoyl-[acyl-carrier protein] + Acyl carrier protein + CO2 | cytosol | 2.3.1.86 | WP_012634008.1 or WP_012634010.1 | -
3-oxoacyl-[acyl-carrier-protein] reductase (n-C12:0) | 3-Oxododecanoyl-[acyl-carrier protein] + H+ + NADPH <-> (R)-3-Hydroxydodecanoyl-[acyl-carrier protein] + NADP+ | cytosol | 2.3.1.86 | WP_012526842.1 or WP_012631500.1 or WP_015934471.1 or WP_015934947.1 or WP_015935038.1 or WP_081444579.1 | -
3-hydroxyacyl-[acyl-carrier-protein] dehydratase (n-C12:0) | (R)-3-Hydroxydodecanoyl-[acyl-carrier protein] -> H2O + Trans-Dodec-2-enoyl-[acyl-carrier protein] | cytosol | 4.2.1.59 | WP_012632543.1 | -
Enoyl-[acyl-carrier-protein] reductase (NADH) (n-C12:0) | H+ + NADH + Trans-Dodec-2-enoyl-[acyl-carrier protein] -> Dodecanoyl-ACP (n-C12:0ACP) + NAD+ | cytosol | 2.3.1.- | WP_012631693.1 or WP_015934738.1 | -
3-oxoacyl-[acyl-carrier-protein] synthase (n-C14:0) | Dodecanoyl-ACP (n-C12:0ACP) + H+ + Malonyl-[acyl-carrier protein] -> 3-Oxotetradecanoyl-[acyl-carrier protein] + Acyl carrier protein + CO2 | cytosol | 2.3.1.86 | WP_012634008.1 or WP_012634010.1 | -
3-oxoacyl-[acyl-carrier-protein] reductase (n-C14:0) | 3-Oxotetradecanoyl-[acyl-carrier protein] + H+ + NADPH <-> (R)-3-Hydroxytetradecanoyl-[acyl-carrier protein] + NADP+ | cytosol | 2.3.1.86 | WP_012526842.1 or WP_012631500.1 or WP_015934471.1 or WP_015934947.1 or WP_015935038.1 or WP_081444579.1 | -
3-hydroxyacyl-[acyl-carrier-protein] dehydratase (n-C14:0) | (R)-3-Hydroxytetradecanoyl-[acyl-carrier protein] -> H2O + Trans-Tetradec-2-enoyl-[acyl-carrier protein] | cytosol | 4.2.1.59 | WP_012632543.1 | -
Enoyl-[acyl-carrier-protein] reductase (NADH) (n-C14:0) | H+ + NADH + Trans-Tetradec-2-enoyl-[acyl-carrier protein] -> Myristoyl-ACP (n-C14:0ACP) + NAD+ | cytosol | 2.3.1.- | WP_012631693.1 or WP_015934738.1 | -
3-oxoacyl-[acyl-carrier-protein] synthase (n-C16:0) | H+ + Malonyl-[acyl-carrier protein] + Myristoyl-ACP (n-C14:0ACP) -> 3-Oxohexadecanoyl-[acyl-carrier protein] + Acyl carrier protein + CO2 | cytosol | 2.3.1.86 | WP_012634008.1 or WP_012634010.1 | -
3-oxoacyl-[acyl-carrier-protein] reductase (n-C16:0) | 3-Oxohexadecanoyl-[acyl-carrier protein] + H+ + NADPH <-> R-3-hydroxypalmitoyl-[acyl-carrier protein] + NADP+ | cytosol | 2.3.1.86 | WP_012526842.1 or WP_012631500.1 or WP_015934471.1 or WP_015934947.1 or WP_015935038.1 or WP_081444579.1 | -
3-hydroxyacyl-[acyl-carrier-protein] dehydratase (n-C16:0) | R-3-hydroxypalmitoyl-[acyl-carrier protein] -> H2O + Trans-Hexadec-2-enoyl-[acyl-carrier protein] | cytosol | 4.2.1.59 | WP_012632543.1 | -
Enoyl-[acyl-carrier-protein] reductase (NADH) (n-C16:0) | H+ + NADH + Trans-Hexadec-2-enoyl-[acyl-carrier protein] -> NAD+ + Palmitoyl-ACP (n-C16:0ACP) | cytosol | 1.3.1.9 | WP_012631693.1 or WP_015934738.1 | -
3-oxoacyl-[acyl-carrier-protein] synthase (n-C18:0) | H+ + Malonyl-[acyl-carrier protein] + Palmitoyl-ACP (n-C16:0ACP) -> 3-Oxooctadecanoyl-[acyl-carrier protein] + Acyl carrier protein + CO2 | cytosol | 2.3.1.41 | WP_012634008.1 or WP_012634010.1 | -
3-oxoacyl-[acyl-carrier-protein] reductase (n-C18:0) | 3-Oxooctadecanoyl-[acyl-carrier protein] + H+ + NADPH <-> (R)-3-Hydroxyoctadecanoyl-[acyl-carrier protein] + NADP+ | cytosol | 1.1.1.100 | WP_012526842.1 or WP_012631500.1 or WP_015934471.1 or WP_015934947.1 or WP_015935038.1 or WP_081444579.1 | -
3-hydroxyacyl-[acyl-carrier-protein] dehydratase (n-C18:0) | (R)-3-Hydroxyoctadecanoyl-[acyl-carrier protein] -> H2O + Trans-octadec-2-enoyl-[acyl-carrier protein] | cytosol | 4.2.1.61 | WP_012632543.1 | -
Enoyl-[acyl-carrier-protein] reductase (NADH) (n-C18:0) | H+ + NADH + Trans-octadec-2-enoyl-[acyl-carrier protein] -> NAD+ + Octadecanoyl-ACP (n-C18:0ACP) | cytosol | 1.3.1.9 | WP_012631693.1 or WP_015934738.1 | -
Enoyl-[acyl-carrier-protein] reductase (NADPH) (n-C18:0) | H+ + NADPH + Trans-octadec-2-enoyl-[acyl-carrier protein] -> NADP+ + Octadecanoyl-ACP (n-C18:0ACP) | cytosol | 1.3.1.10 | WP_015934738.1 | -
Acyl-[acyl-carrier-protein] synthetase (n-C14:0) | Acyl carrier protein + ATP + Tetradecanoate (n-C14:0) -> AMP + Myristoyl-ACP (n-C14:0ACP) + Diphosphate | cytosol | 6.2.1.20 | WP_012632644.1 | -
Acyl-[acyl-carrier-protein] synthetase  (n-C14:1) | Acyl carrier protein + ATP + Tetradecenoate (n-C14:1) -> AMP + Diphosphate + Cis-tetradec-7-enoyl-[acyl-carrier protein] (n-C14:1) | cytosol | 6.2.1.20 | WP_012632644.1 | -
3-oxoacyl-[acyl-carrier-protein] synthase (n-C16:1) | H+ + Malonyl-[acyl-carrier protein] + Cis-tetradec-7-enoyl-[acyl-carrier protein] (n-C14:1) -> 3-oxo-cis-palm-9-eoyl-[acyl-carrier protein] + Acyl carrier protein + CO2 | cytosol | 2.3.1.41 | WP_012634008.1 or WP_012634010.1 | -
3-oxoacyl-[acyl-carrier-protein] reductase (n-C16:1) | 3-oxo-cis-palm-9-eoyl-[acyl-carrier protein] + H+ + NADPH -> (R)-3-hydroxy-cis-palm-9-eoyl-[acyl-carrier protein] + NADP+ | cytosol | 1.1.1.100 | WP_012526842.1 or WP_012631500.1 or WP_015934471.1 or WP_015934947.1 or WP_015935038.1 or WP_081444579.1 | -
3-hydroxyacyl-[acyl-carrier-protein] dehydratase (n-C16:1) | (R)-3-hydroxy-cis-palm-9-eoyl-[acyl-carrier protein] -> H2O + Trans-3-cis-9-palmitoleoyl-[acyl-carrier protein] | cytosol | 4.2.1.61 | WP_012632543.1 | -
Enoyl-[acyl-carrier-protein] reductase (NADH) (n-C16:1) | H+ + NADH + Trans-3-cis-9-palmitoleoyl-[acyl-carrier protein] -> Cis-hexadec-9-enoyl-[acyl-carrier protein] (n-C16:1) + NAD+ | cytosol | 1.3.1.9 | WP_012631693.1 or WP_015934738.1 | -
3-oxoacyl-[acyl-carrier-protein] synthase (n-C18:1) | H+ + Cis-hexadec-9-enoyl-[acyl-carrier protein] (n-C16:1) + Malonyl-[acyl-carrier protein] -> 3-oxo-cis-vacc-11-enoyl-[acyl-carrier protein] + Acyl carrier protein + CO2 | cytosol | 2.3.1.179 | WP_012634008.1 or WP_012634010.1 | -
3-oxoacyl-[acyl-carrier-protein] reductase (n-C18:1) | 3-oxo-cis-vacc-11-enoyl-[acyl-carrier protein] + H+ + NADPH -> (R)-3-hydroxy-cis-vacc-11-enoyl-[acyl-carrier protein] + NADP+ | cytosol | 1.1.1.100 | WP_012526842.1 or WP_012631500.1 or WP_015934471.1 or WP_015934947.1 or WP_015935038.1 or WP_081444579.1 | -
3-hydroxyacyl-[acyl-carrier-protein] dehydratase (n-C18:1) | (R)-3-hydroxy-cis-vacc-11-enoyl-[acyl-carrier protein] -> H2O + Trans-3-cis-11-vacceoyl-[acyl-carrier protein] | cytosol | 4.2.1.61 | WP_012632543.1 | -
Enoyl-[acyl-carrier-protein] reductase (NADH) (n-C18:1) | H+ + NADH + Trans-3-cis-11-vacceoyl-[acyl-carrier protein] -> NAD+ + Cis-octadec-11-enoyl-[acyl-carrier protein] (n-C18:1) | cytosol | 1.3.1.9 | WP_012631693.1 or WP_015934738.1 | -
Enoyl-[acyl-carrier-protein] reductase (NADPH) (n-C18:1) | H+ + NADPH + Trans-3-cis-11-vacceoyl-[acyl-carrier protein] -> NADP+ + Cis-octadec-11-enoyl-[acyl-carrier protein] (n-C18:1) | cytosol | 1.3.1.10 | WP_015934738.1 | -
Acyl-[acyl-carrier-protein] synthetase  (n-C16:0) | Acyl carrier protein + ATP + Hexadecanoate (n-C16:0) -> AMP + Palmitoyl-ACP (n-C16:0ACP) + Diphosphate | cytosol | 6.2.1.20 | WP_012632644.1 | -
Acyl-[acyl-carrier-protein] synthetase  (n-C16:1) | Acyl carrier protein + ATP + Hexadecenoate (n-C16:1) -> AMP + Cis-hexadec-9-enoyl-[acyl-carrier protein] (n-C16:1) + Diphosphate | cytosol | - | WP_012632644.1 | -
Acyl-[acyl-carrier-protein] synthetase  (n-C18:1) | Acyl carrier protein + ATP + Octadecenoate (n-C18:1) -> AMP + Cis-octadec-11-enoyl-[acyl-carrier protein] (n-C18:1) + Diphosphate | cytosol | - | WP_012632644.1 | -
Acyl-[acyl-carrier-protein] synthetase  (n-C18:0) | Acyl carrier protein + ATP + Octadecanoate (n-C18:0) -> AMP + Octadecanoyl-ACP (n-C18:0ACP) + Diphosphate | cytosol | 6.2.1.20 | WP_012632644.1 | -
Acyl-[acyl-carrier-protein] synthetase  (n-C12:0) | Acyl carrier protein + ATP + Dodecanoate (n-C12:0) -> AMP + Dodecanoyl-ACP (n-C12:0ACP) + Diphosphate | cytosol | 6.2.1. | WP_012632644.1 | -
Acyl-[acyl-carrier-protein] synthetase  (n-C10:0) | Acyl carrier protein + ATP + Decanoate (n-C10:0) -> AMP + Decanoyl-ACP (n-C10:0ACP) + Diphosphate | cytosol | 6.2.1.20 | WP_012632644.1 | -
Acyl-[acyl-carrier-protein] synthetase  (n-C8:0) | Acyl carrier protein + ATP + Octanoate (n-C8:0) -> AMP + Octanoyl-ACP (n-C8:0ACP) + Diphosphate | cytosol | 6.2.1. | WP_012632644.1 | -
Enoyl-[acyl-carrier-protein] reductase (NADPH) (n-C16:1) | H+ + NADPH + Trans-3-cis-9-palmitoleoyl-[acyl-carrier protein] -> Cis-hexadec-9-enoyl-[acyl-carrier protein] (n-C16:1) + NADP+ | cytosol | 1.3.1.10 | WP_015934738.1 | -
Enoyl-[acyl-carrier-protein] reductase (NADPH) (n-C16:0) | H+ + NADPH + Trans-Hexadec-2-enoyl-[acyl-carrier protein] -> NADP+ + Palmitoyl-ACP (n-C16:0ACP) | cytosol | 1.3.1.10 | WP_015934738.1 | -
Enoyl-[acyl-carrier-protein] reductase (NADPH) (n-C14:0) | H+ + NADPH + Trans-Tetradec-2-enoyl-[acyl-carrier protein] -> Myristoyl-ACP (n-C14:0ACP) + NADP+ | cytosol | 2.3.1.86 | WP_015934738.1 | -
Enoyl-[acyl-carrier-protein] reductase (NADPH) (n-C12:0) | H+ + NADPH + Trans-Dodec-2-enoyl-[acyl-carrier protein] -> Dodecanoyl-ACP (n-C12:0ACP) + NADP+ | cytosol | 2.3.1.86 | WP_015934738.1 | -
Enoyl-[acyl-carrier-protein] reductase (NADPH) (n-C10:0) | H+ + NADPH + Trans-Dec-2-enoyl-[acyl-carrier protein] -> Decanoyl-ACP (n-C10:0ACP) + NADP+ | cytosol | 2.3.1.86 | WP_015934738.1 | -
Trans-2-decenoyl-ACP isomerase | Trans-Dec-2-enoyl-[acyl-carrier protein] <-> Cis-dec-3-enoyl-[acyl-carrier protein] (n-C10:1) | cytosol | - | WP_012632543.1 | -
3-oxoacyl-[acyl-carrier-protein] synthase (n-C12:1) | Cis-dec-3-enoyl-[acyl-carrier protein] (n-C10:1) + H+ + Malonyl-[acyl-carrier protein] -> 3-oxo-cis-dodec-5-enoyl-[acyl-carrier protein] + Acyl carrier protein + CO2 | cytosol | 2.3.1.41 | WP_012634008.1 or WP_012634010.1 | -
3-oxoacyl-[acyl-carrier-protein] reductase (n-C12:1) | 3-oxo-cis-dodec-5-enoyl-[acyl-carrier protein] + H+ + NADPH -> (R)-3-hydroxy-cis-dodec-5-enoyl-[acyl-carrier protein] + NADP+ | cytosol | 1.1.1.100 | WP_012526842.1 or WP_012631500.1 or WP_015934471.1 or WP_015934947.1 or WP_015935038.1 or WP_081444579.1 | -
3-hydroxyacyl-[acyl-carrier-protein] dehydratase (n-C12:1) | (R)-3-hydroxy-cis-dodec-5-enoyl-[acyl-carrier protein] -> H2O + Trans-3-cis-5-dodecenoyl-[acyl-carrier protein] | cytosol | 4.2.1.61 | WP_012632543.1 | -
Enoyl-[acyl-carrier-protein] reductase (NADH) (n-C12:1) | H+ + NADH + Trans-3-cis-5-dodecenoyl-[acyl-carrier protein] -> Cis-dodec-5-enoyl-[acyl-carrier protein] (n-C12:1) + NAD+ | cytosol | 1.3.1.9 | WP_012631693.1 or WP_015934738.1 | -
3-oxoacyl-[acyl-carrier-protein] synthase (n-C14:1) | Cis-dodec-5-enoyl-[acyl-carrier protein] (n-C12:1) + H+ + Malonyl-[acyl-carrier protein] -> 3-oxo-cis-myristol-7-eoyl-[acyl-carrier protein] + Acyl carrier protein + CO2 | cytosol | 2.3.1.41 | WP_012634008.1 or WP_012634010.1 | -
3-oxoacyl-[acyl-carrier-protein] reductase (n-C14:1) | 3-oxo-cis-myristol-7-eoyl-[acyl-carrier protein] + H+ + NADPH -> (R)-3-hydroxy-cis-myristol-7-eoyl-[acyl-carrier protein] + NADP+ | cytosol | 1.1.1.100 | WP_012526842.1 or WP_012631500.1 or WP_015934471.1 or WP_015934947.1 or WP_015935038.1 or WP_081444579.1 | -
3-hydroxyacyl-[acyl-carrier-protein] dehydratase (n-C14:1) | (R)-3-hydroxy-cis-myristol-7-eoyl-[acyl-carrier protein] -> H2O + Trans-3-cis-7-myristoleoyl-[acyl-carrier protein] | cytosol | 4.2.1.61 | WP_012632543.1 | -
Enoyl-[acyl-carrier-protein] reductase (NADH) (n-C14:1) | H+ + NADH + Trans-3-cis-7-myristoleoyl-[acyl-carrier protein] -> NAD+ + Cis-tetradec-7-enoyl-[acyl-carrier protein] (n-C14:1) | cytosol | 1.3.1.9 | WP_012631693.1 or WP_015934738.1 | -
Enoyl-[acyl-carrier-protein] reductase (NADPH) (n-C14:1) | H+ + NADPH + Trans-3-cis-7-myristoleoyl-[acyl-carrier protein] -> NADP+ + Cis-tetradec-7-enoyl-[acyl-carrier protein] (n-C14:1) | cytosol | 1.3.1.10 | WP_015934738.1 | -
Enoyl-[acyl-carrier-protein] reductase (NADPH) (n-C12:1) | H+ + NADPH + Trans-3-cis-5-dodecenoyl-[acyl-carrier protein] -> Cis-dodec-5-enoyl-[acyl-carrier protein] (n-C12:1) + NADP+ | cytosol | 1.3.1.10 | WP_015934738.1 | -
Enoyl-[acyl-carrier-protein] reductase (NADPH) (n-C8:0) | H+ + NADPH + Trans-Oct-2-enoyl-[acyl-carrier protein] -> NADP+ + Octanoyl-ACP (n-C8:0ACP) | cytosol | 2.3.1.86 | WP_015934738.1 | -
Enoyl-[acyl-carrier-protein] reductase (NADPH) (n-C6:0) | H+ + NADPH + Trans-Hex-2-enoyl-[acyl-carrier protein] -> Hexanoyl-ACP (n-C6:0ACP) + NADP+ | cytosol | 2.3.1.86 | WP_015934738.1 | -
Enoyl-[acyl-carrier-protein] reductase (NADPH) (n-C4:0) | But-2-enoyl-[acyl-carrier protein] + H+ + NADPH -> Butyryl-ACP (n-C4:0ACP) + NADP+ | cytosol | 2.3.1.86 | WP_015934738.1 | -
D-alanine-D-alanine ligase (reversible) | 2 D-Alanine + ATP <-> ADP + D-Alanyl-D-alanine + H+ + Phosphate | cytosol | 6.3.2.4 | WP_012632789.1 or WP_015934968.1 | -
UDP-N-acetylmuramoyl-L-alanyl-D-glutamyl-meso-2,6-diaminopimeloyl-D-alanyl-D-alanine synthetase | D-Alanyl-D-alanine + ATP + UDP-N-acetylmuramoyl-L-alanyl-D-gamma-glutamyl-meso-2,6-diaminopimelate -> ADP + H+ + Phosphate + UDP-N-acetylmuramoyl-L-alanyl-D-glutamyl-meso-2,6-diaminopimeloyl-D-alanyl-D-alanine | cytosol | 6.3.2.10 | WP_015934963.1 | -
Phospho-N-acetylmuramoyl-pentapeptide-transferase (meso-2,6-diaminopimelate) | Undecaprenyl phosphate + UDP-N-acetylmuramoyl-L-alanyl-D-glutamyl-meso-2,6-diaminopimeloyl-D-alanyl-D-alanine -> Undecaprenyl-diphospho-N-acetylmuramoyl-L-alanyl-D-glutamyl-meso-2,6-diaminopimeloyl-D-alanyl-D-alanine + UMP | cytosol | 2.7.8.13 | WP_011422816.1 | -
UDP-N-acetylglucosamine-N-acetylmuramyl-(pentapeptide)pyrophosphoryl-undecaprenol N-acetylglucosamine transferase | UDP-N-acetyl-D-glucosamine + Undecaprenyl-diphospho-N-acetylmuramoyl-L-alanyl-D-glutamyl-meso-2,6-diaminopimeloyl-D-alanyl-D-alanine -> H+ + Undecaprenyl-diphospho-N-acetylmuramoyl-(N-acetylglucosamine)-L-ala-D-glu-meso-2,6-diaminopimeloyl-D-ala-D-ala + UDP | cytosol | 2.4.1.227 | WP_015934966.1 | -
Ethanolamine ammonia-lyase | Ethanolamine -> Acetaldehyde + Ammonium | cytosol | 4.3.1.7 | - | -
Fatty-acid-CoA ligase (decanoate transport via vectoral Co-A coupling) | ATP [cytosol] + CoA [cytosol] + Decanoate (n-C10:0) [periplasm] + H+ [periplasm] -> AMP [cytosol] + Decanoyl-CoA (n-C10:0CoA) [cytosol] + H+ [cytosol] + Diphosphate [cytosol] | several | - | WP_012632893.1 or WP_012634154.1 or WP_015934361.1 | -
Fatty-acid-CoA thioesterase (decanoate) | Decanoyl-CoA (n-C10:0CoA) + H2O -> CoA + Decanoate (n-C10:0) + H+ | cytosol | 3.1.2.2 | - | -
Fatty-acid-CoA ligase (dodecanoate transport via vectoral Co-A coupling) | ATP [cytosol] + CoA [cytosol] + Dodecanoate (n-C12:0) [periplasm] + H+ [periplasm] -> AMP [cytosol] + Dodecanoyl-CoA (n-C12:0CoA) [cytosol] + H+ [cytosol] + Diphosphate [cytosol] | several | - | WP_012632893.1 or WP_012634154.1 or WP_015934361.1 | -
Fatty-acid-CoA ligase (tetradecanoate transport via vectoral Co-A coupling) | ATP [cytosol] + CoA [cytosol] + H+ [periplasm] + Tetradecanoate (n-C14:0) [periplasm] -> AMP [cytosol] + H+ [cytosol] + Diphosphate [cytosol] + Tetradecanoyl-CoA (n-C14:0CoA) [cytosol] | several | - | WP_012632893.1 or WP_012634154.1 or WP_015934361.1 | -
Fatty-acid-CoA thioesterase (tetradecanoate) | H2O + Tetradecanoyl-CoA (n-C14:0CoA) -> CoA + H+ + Tetradecanoate (n-C14:0) | cytosol | 3.1.2.2 | WP_012632589.1 | -
Fatty-acid-CoA ligase (tetradecenoate transport via vectoral Co-A coupling) | ATP [cytosol] + CoA [cytosol] + H+ [periplasm] + Tetradecenoate (n-C14:1) [periplasm] -> AMP [cytosol] + H+ [cytosol] + Diphosphate [cytosol] + Tetradecenoyl-CoA (n-C14:1CoA) [cytosol] | several | - | WP_012632893.1 or WP_012634154.1 or WP_015934361.1 | -
Fatty-acid-CoA ligase (hexadecanoate transport via vectoral Co-A coupling) | ATP [cytosol] + CoA [cytosol] + H+ [periplasm] + Hexadecanoate (n-C16:0) [periplasm] -> AMP [cytosol] + H+ [cytosol] + Palmitoyl-CoA (n-C16:0CoA) [cytosol] + Diphosphate [cytosol] | several | - | WP_012632893.1 or WP_012634154.1 or WP_015934361.1 | -
Fatty-acid-CoA thioesterase (hexadecanoate) | H2O + Palmitoyl-CoA (n-C16:0CoA) -> CoA + H+ + Hexadecanoate (n-C16:0) | cytosol | 3.1.2.22 | WP_012631967.1 or WP_012632589.1 | -
Fatty-acid-CoA ligase (hexadecenoate transport via vectoral Co-A coupling) | ATP [cytosol] + CoA [cytosol] + H+ [periplasm] + Hexadecenoate (n-C16:1) [periplasm] -> AMP [cytosol] + H+ [cytosol] + Hexadecenoyl-CoA (n-C16:1CoA) [cytosol] + Diphosphate [cytosol] | several | - | WP_012632893.1 or WP_012634154.1 or WP_015934361.1 | -
Fatty-acid-CoA thioesterase (hexadecenoate) | H2O + Hexadecenoyl-CoA (n-C16:1CoA) -> CoA + H+ + Hexadecenoate (n-C16:1) | cytosol | - | WP_012632589.1 | -
Fatty-acid-CoA ligase (octadecanoate transport via vectoral Co-A coupling) | ATP [cytosol] + CoA [cytosol] + H+ [periplasm] + Octadecanoate (n-C18:0) [periplasm] -> AMP [cytosol] + H+ [cytosol] + Diphosphate [cytosol] + Stearoyl-CoA (n-C18:0CoA) [cytosol] | several | - | WP_012632893.1 or WP_012634154.1 or WP_015934361.1 | -
Fatty-acid-CoA thioesterase (octadecanoate) | H2O + Stearoyl-CoA (n-C18:0CoA) -> CoA + H+ + Octadecanoate (n-C18:0) | cytosol | 3.1.2.2 | WP_012631967.1 | -
Fatty-acid-CoA ligase (octadecenoate transport via vectoral Co-A coupling) | ATP [cytosol] + CoA [cytosol] + H+ [periplasm] + Octadecenoate (n-C18:1) [periplasm] -> AMP [cytosol] + H+ [cytosol] + Octadecenoyl-CoA (n-C18:1CoA) [cytosol] + Diphosphate [cytosol] | several | - | WP_012632893.1 or WP_012634154.1 or WP_015934361.1 | -
Fatty-acid-CoA ligase (hexanoate transport via vectoral Co-A coupling) | ATP [cytosol] + CoA [cytosol] + H+ [periplasm] + Hexanoate (n-C6:0) [periplasm] -> AMP [cytosol] + H+ [cytosol] + Hexanoyl-CoA (n-C6:0CoA) [cytosol] + Diphosphate [cytosol] | several | - | WP_012632893.1 or WP_012634154.1 or WP_015934361.1 | -
Fatty-acid-CoA ligase (octanoate transport via vectoral Co-A coupling) | ATP [cytosol] + CoA [cytosol] + H+ [periplasm] + Octanoate (n-C8:0) [periplasm] -> AMP [cytosol] + H+ [cytosol] + Octanoyl-CoA (n-C8:0CoA) [cytosol] + Diphosphate [cytosol] | several | - | WP_012632893.1 or WP_012634154.1 or WP_015934361.1 | -
Fatty-acid-CoA thioesterase (octanoate) | H2O + Octanoyl-CoA (n-C8:0CoA) -> CoA + H+ + Octanoate (n-C8:0) | cytosol | - | - | -
Glucosamine-1-phosphate N-acetyltransferase | Acetyl-CoA + D-Glucosamine 1-phosphate -> N-Acetyl-D-glucosamine 1-phosphate + CoA + H+ | cytosol | 2.3.1.157 | WP_015934445.1 or WP_015935139.1 | -
UDP-N-acetylglucosamine diphosphorylase | N-Acetyl-D-glucosamine 1-phosphate + H+ + UTP -> Diphosphate + UDP-N-acetyl-D-glucosamine | cytosol | 2.7.7.23 | WP_015934445.1 or WP_015935139.1 | -
UDP-N-acetylglucosamine 1-carboxyvinyltransferase | Phosphoenolpyruvate + UDP-N-acetyl-D-glucosamine -> Phosphate + UDP-N-acetyl-3-O-(1-carboxyvinyl)-D-glucosamine | cytosol | 2.5.1.7 | WP_012631805.1 | -
UDP-N-acetylenolpyruvoylglucosamine reductase | H+ + NADPH + UDP-N-acetyl-3-O-(1-carboxyvinyl)-D-glucosamine -> NADP+ + UDP-N-acetylmuramate | cytosol | 1.3.1.98 | WP_015934967.1 | -
UDP-N-acetylmuramoyl-L-alanine synthetase | L-Alanine + ATP + UDP-N-acetylmuramate -> ADP + H+ + Phosphate + UDP-N-acetylmuramoyl-L-alanine | cytosol | 6.3.2.8 | WP_012527799.1 | -
UDP-N-acetylmuramoyl-L-alanyl-D-glutamate synthetase | ATP + D-Glutamate + UDP-N-acetylmuramoyl-L-alanine -> ADP + H+ + Phosphate + UDP-N-acetylmuramoyl-L-alanyl-D-glutamate | cytosol | 6.3.2.9 | WP_015934964.1 | -
UDP-N-acetylmuramoyl-L-alanyl-D-glutamyl-meso-2,6-diaminopimelate synthetase | Meso-2,6-Diaminoheptanedioate + ATP + UDP-N-acetylmuramoyl-L-alanyl-D-glutamate -> ADP + H+ + Phosphate + UDP-N-acetylmuramoyl-L-alanyl-D-gamma-glutamyl-meso-2,6-diaminopimelate | cytosol | 6.3.2.13 | WP_015934962.1 | -
Alpha-D-glucose cytidylyltransferase | CTP + D-Glucose 1-phosphate + H+ <-> Diphosphate + CDP-glucose | cytosol | 2.7.7.33 | - | -
CDP glucose 4 6 dehydratase | CDP-glucose -> H2O + CDP-4-dehydro-6-deoxy-D-glucose | cytosol | 4.2.1.45 | - | -
CDP 4 dehydro 6 deoxyglucose reductase | H+ + NADH + CDP-4-dehydro-6-deoxy-D-glucose -> H2O + NAD+ + CDP-4-dehydro-3-6-dideoxy-D-glucose | cytosol | - | - | -
CDP abequose synthase | H+ + NADH + CDP-4-dehydro-3-6-dideoxy-D-glucose -> NAD+ + CDP-abequose | cytosol | - | - | -
Glucose-1-phosphate thymidylyltransferase | DTTP + D-Glucose 1-phosphate + H+ -> DTDPglucose + Diphosphate | cytosol | 2.7.7.24 | WP_012632778.1 or WP_015935445.1 | -
DTDPglucose 4,6-dehydratase | DTDPglucose -> DTDP-4-dehydro-6-deoxy-D-glucose + H2O | cytosol | 4.2.1.46 | WP_012525450.1 or WP_012632524.1 or WP_015935435.1 or WP_015935443.1 or WP_041450463.1 | -
DTDP-4-dehydrorhamnose 3,5-epimerase | DTDP-4-dehydro-6-deoxy-D-glucose -> DTDP-4-dehydro-6-deoxy-L-mannose | cytosol | 5.1.3.13 | WP_015935444.1 | -
DTDP-4-dehydrorhamnose reductase | DTDP-4-dehydro-6-deoxy-L-mannose + H+ + NADPH -> DTDP-L-rhamnose + NADP+ | cytosol | 1.1.1.133 | WP_015935446.1 | -
UTP-glucose-1-phosphate uridylyltransferase (irreversible) | D-Glucose 1-phosphate + H+ + UTP -> Diphosphate + UDPglucose | cytosol | 2.7.7.9 | WP_015934728.1 | -
UDPglucose 6-dehydrogenase | H2O + 2 NAD+ + UDPglucose -> 3 H+ + 2 NADH + UDP-D-glucuronate | cytosol | 1.1.1.22 | WP_012632520.1 or WP_012632765.1 or WP_015935451.1 | -
Glutamine-fructose-6-phosphate transaminase | D-Fructose 6-phosphate + L-Glutamine -> D-Glucosamine 6-phosphate + L-Glutamate | cytosol | 2.6.1.16 | WP_015935140.1 | -
Phosphoglucosamine mutase | D-Glucosamine 1-phosphate <-> D-Glucosamine 6-phosphate | cytosol | 5.4.2.10 | WP_012633190.1 or WP_049771390.1 | -
Glutamate racemase | D-Glutamate <-> L-Glutamate | cytosol | 5.1.1.3 | WP_012524766.1 | -
Myo-inositol 1-phosphatase | H2O + 1D-myo-Inositol 1-phosphate -> Myo-Inositol + Phosphate | cytosol | 3.1.3.25 | WP_012631870.1 | -
O-antigen Acetyl-Transferase | Acetyl-CoA + Undecaprenyl diphosphate galactose-rhamnose-mannose-abequose -> CoA + Undecaprenyl diphosphate galactose-rhamnose-mannose-abequose-acetyl | cytosol | - | - | -
Undecaprenyl-diphosphatase | H2O + Undecaprenyl diphosphate -> H+ + Phosphate + Undecaprenyl phosphate | cytosol | - | WP_012528073.1 or WP_012631605.1 | -
GDP-mannose phyrophosphatase | GDP-D-mannose + H2O -> GMP + 2 H+ + D-Mannose 1-phosphate | cytosol | 3.6.1.21 | - | -
Mannose-1-phosphate guanylyltransferase (GDP) | GDP + H+ + D-Mannose 1-phosphate -> GDP-D-mannose + Phosphate | cytosol | 2.7.7.22 | WP_012524245.1 or WP_012633569.1 or WP_015934899.1 | -